Isoleucine, leucine, valine biosynthesis in Roseovarius mucosus SMR3

Genome GCF_002080415.1 (Alphaproteobacteria); 11 of 11 orthologous groups present.

- IlvA, Threonine deaminase (COG1171; EC 4.3.1.19): ROSMUCSMR3_RS02750 (WP_081506371.1, 343 aa), ROSMUCSMR3_RS05470 (WP_081506683.1, 325 aa), ROSMUCSMR3_RS10300 (WP_081507255.1, 412 aa), ROSMUCSMR3_RS10945 (WP_008282600.1, 333 aa), ROSMUCSMR3_RS11115 (WP_081507357.1, 322 aa), ROSMUCSMR3_RS12590 (WP_237183442.1, 323 aa), ROSMUCSMR3_RS13225 (WP_081507598.1, 304 aa)
- IlvB, Acetolactate synthase large subunit (COG0028; EC 2.2.1.6): ROSMUCSMR3_RS04895 (WP_081506625.1, 536 aa), ROSMUCSMR3_RS05015 (WP_008280503.1, 590 aa), ROSMUCSMR3_RS07130 (WP_081506878.1, 561 aa), ROSMUCSMR3_RS11220 (WP_081507369.1, 540 aa), ROSMUCSMR3_RS12105 (WP_008279546.1, 591 aa), ROSMUCSMR3_RS16145 (WP_081507970.1, 551 aa), ROSMUCSMR3_RS19175 (WP_081508675.1, 584 aa)
- IlvH, Acetolactate synthase small subunit (COG0440; EC 2.2.1.6): ROSMUCSMR3_RS19170 (WP_008282128.1, 186 aa)
- IlvC, Ketol-acid reductoisomerase (COG0059; EC 1.1.1.86): ROSMUCSMR3_RS16645 (WP_081508039.1, 340 aa)
- IlvD, Dihydroxyacid dehydratase (COG0129; EC 4.2.1.9): ROSMUCSMR3_RS04935 (WP_008280487.1, 585 aa), ROSMUCSMR3_RS14010 (WP_081507690.1, 602 aa)
- LeuA, Isopropylmalate synthase (COG0119; EC 2.3.3.13): ROSMUCSMR3_RS01200 (WP_081508512.1, 288 aa), ROSMUCSMR3_RS02575 (WP_081506349.1, 539 aa), ROSMUCSMR3_RS17835 (WP_008280268.1, 521 aa)
- LeuC, 3-isopropylmalate dehydratase large subunit (COG0065; EC 4.2.1.33): ROSMUCSMR3_RS06275 (WP_081506783.1, 468 aa)
- LeuD, 3-isopropylmalate dehydratase small subunit (COG0066; EC 4.2.1.33): ROSMUCSMR3_RS06280 (WP_008279022.1, 201 aa)
- IlvE, Branched-chain amino acid aminotransferase (COG0115; EC 2.6.1.42): ROSMUCSMR3_RS06255 (WP_008279017.1, 288 aa), ROSMUCSMR3_RS10640 (WP_081508604.1, 286 aa), ROSMUCSMR3_RS10650 (WP_081507298.1, 287 aa)
- AspB, Alanine aminotransferase (COG0436; EC 2.6.1.2): ROSMUCSMR3_RS01055 (WP_081506171.1, 388 aa), ROSMUCSMR3_RS02845 (WP_081508533.1, 400 aa), ROSMUCSMR3_RS05925 (WP_081506741.1, 395 aa), ROSMUCSMR3_RS15200 (WP_008283230.1, 392 aa), ROSMUCSMR3_RS18930 (WP_081508371.1, 401 aa)
- TyrB, Aromatic amino acid transferase (COG1448; EC 2.6.1.57): ROSMUCSMR3_RS07230 (WP_081506889.1, 394 aa)
